D-alanine biosynthesis in Sphingomonas melonis

Class: Amino-acid biosynthesis. Proteins placed by automatic annotation (unreviewed entries).

Sub-pathway: D-alanine from L-alanine
Step 1 of 1: alanine racemase (EC 5.1.1.1). Genes: HD841_004000 (A0A7Y9K5B0)
  L-alanine = D-alanine [RHEA:20249]
